Biotin metabolism - Gloeomargarita lithophora
KEGG pathway glt00780
Organism: Gloeomargarita lithophora (Prokaryotes > Bacteria > Cyanobacteriota > Gloeomargarita)
The steps and any description are KEGG's general ones. This genome's genes are matched to them by orthology.
Class: Metabolism > Metabolism of cofactors and vitamins

Biotin (vitamin H or vitamin B7) is the essential cofactor of biotin-dependent carboxylases, such as pyruvate carboxylase and acetyl-CoA carboxylase. Mammals cannot synthesize biotin, while in bacteria, fungi, and plants it is synthesized from pimelate thioester through different pathways. In E. coli and many organisms, pimelate thioester is derived from malonyl-ACP. The pathway starts with the methylation to malonyl-ACP methyl ester, followed by the fatty acid chain elongation cycle to form pimeloyl-ACP methyl ester, which is then demethylated to form pimeloyl-ACP. Pimeloyl-ACP is converted to biotin through the final four steps in the biotin bicyclic ring assembly, which are conserved among biotin-producing organisms. In B. subtilis, biotin is derived from pimeloyl-ACP formed by oxidative cleavage of long-chain acyl-ACPs. Some bacteria synthesize biotin from pimeloyl-CoA derived from pimelate. Biotin is covalently attached to biotin-dependent carboxylase by biotin protein ligase, also known as holocarboxylase synthase in mammals, to form an active holocarboxylase. After degradation of the biotinylated carboxylase into biocytin, it is further degraded by biotinidase to release free biotin, which is recycled in holocarboxylase synthesis. Biotin is catabolized by beta-oxidation of the valeric acid side chain or oxidation of sulfur in the heterocyclic ring.

## Biotin biosynthesis, BioU pathway, pimeloyl-ACP/CoA => biotin (module M00950, complete in this genome)
1) Pimeloyl-[acyl-carrier protein] => 8-Amino-7-oxononanoate. Pimeloyl-[acyl-carrier protein] + L-Alanine <=> 8-Amino-7-oxononanoate + Acyl-carrier protein + CO2 (R10124, EC 2.3.1.47). Catalysed by 8-amino-7-oxononanoate synthase: bioF (GlitD10_0403).
2) New starting compound: Pimeloyl-CoA => 8-Amino-7-oxononanoate. Pimeloyl-CoA + L-Alanine <=> 8-Amino-7-oxononanoate + CoA + CO2 (R03210, EC 2.3.1.47). Catalysed by 8-amino-7-oxononanoate synthase: bioF.
3) 8-Amino-7-oxononanoate => 8-Amino-7-(carboxyamino)nonanoate. 8-Amino-7-oxononanoate + Protein lysine + CO2 <=> 8-Amino-7-(carboxyamino)nonanoate + [Protein]-(S)-2-amino-6-oxohexanoate (R12935, EC 2.6.1.121). Catalysed by 8-amino-7-oxononanoate carboxylating dehydrogenase: GlitD10_1763.
4) 8-Amino-7-(carboxyamino)nonanoate => Dethiobiotin. 8-Amino-7-(carboxyamino)nonanoate + ATP <=> Dethiobiotin + ADP + Orthophosphate (R12934, EC 6.3.3.3). Catalysed by dethiobiotin synthetase: bioD (GlitD10_0015).
5) Dethiobiotin => Biotin. Dethiobiotin + Sulfur donor + 2 S-Adenosyl-L-methionine + 2 e- + 2 H+ <=> Biotin + 2 L-Methionine + 2 5'-Deoxyadenosine (R01078, EC 2.8.1.6). Catalysed by biotin synthase: bioB-1 (GlitD10_1478), bioB-2 (GlitD10_2930).

## Pimeloyl-ACP biosynthesis, BioC-BioH pathway, malonyl-ACP => pimeloyl-ACP (module M00572, partly present)
1) Malonyl-[acyl-carrier protein] => Malonyl-[acp] methyl ester. S-Adenosyl-L-methionine + Malonyl-[acyl-carrier protein] <=> S-Adenosyl-L-homocysteine + Malonyl-[acp] methyl ester (R09543, EC 2.1.1.197). Catalysed by malonyl-CoA O-methyltransferase: GlitD10_1519.
2) Malonyl-[acp] methyl ester => 3-Ketoglutaryl-[acp] methyl ester. Malonyl-[acp] methyl ester + Malonyl-[acyl-carrier protein] <=> 3-Ketoglutaryl-[acp] methyl ester + CO2 + Acyl-carrier protein (R10115, EC 2.3.1.179). Catalysed by 3-oxoacyl-[acyl-carrier-protein] synthase II: fabF-1 (GlitD10_1562), fabF-2 (GlitD10_2989).
3) 3-Ketoglutaryl-[acp] methyl ester => 3-Hydroxyglutaryl-[acp] methyl ester. 3-Ketoglutaryl-[acp] methyl ester + NADPH + H+ <=> 3-Hydroxyglutaryl-[acp] methyl ester + NADP+ (R10116, EC 1.1.1.100). Catalysed by 3-oxoacyl-[acyl-carrier protein] reductase: fabG (GlitD10_0175).
4) 3-Hydroxyglutaryl-[acp] methyl ester => Enoylglutaryl-[acp] methyl ester. 3-Hydroxyglutaryl-[acp] methyl ester <=> Enoylglutaryl-[acp] methyl ester + H2O (R10117, EC 4.2.1.59). Catalysed by 3-hydroxyacyl-[acyl-carrier-protein] dehydratase: fabZ (GlitD10_2730).
5) Enoylglutaryl-[acp] methyl ester => Glutaryl-[acp] methyl ester. Enoylglutaryl-[acp] methyl ester + NADPH + H+ <=> Glutaryl-[acp] methyl ester + NADP+ (R10118, EC 1.3.1.10). Catalysed by enoyl-[acyl-carrier protein] reductase I: fabI (GlitD10_2817).
6) Glutaryl-[acp] methyl ester => 3-Ketopimeloyl-[acp] methyl ester. Glutaryl-[acp] methyl ester + Malonyl-[acyl-carrier protein] <=> 3-Ketopimeloyl-[acp] methyl ester + CO2 + Acyl-carrier protein (R10119, EC 2.3.1.179). Catalysed by 3-oxoacyl-[acyl-carrier-protein] synthase II: fabF-1, fabF-2.
7) 3-Ketopimeloyl-[acp] methyl ester => 3-Hydroxypimeloyl-[acp] methyl ester. 3-Ketopimeloyl-[acp] methyl ester + NADPH + H+ <=> 3-Hydroxypimeloyl-[acp] methyl ester + NADP+ (R10120, EC 1.1.1.100). Catalysed by 3-oxoacyl-[acyl-carrier protein] reductase: fabG.
8) 3-Hydroxypimeloyl-[acp] methyl ester => Enoylpimeloyl-[acp] methyl ester. 3-Hydroxypimeloyl-[acp] methyl ester <=> Enoylpimeloyl-[acp] methyl ester + H2O (R10121, EC 4.2.1.59). Catalysed by 3-hydroxyacyl-[acyl-carrier-protein] dehydratase: fabZ.
9) Enoylpimeloyl-[acp] methyl ester => Pimeloyl-[acyl-carrier protein] methyl ester. Enoylpimeloyl-[acp] methyl ester + NADPH + H+ <=> Pimeloyl-[acyl-carrier protein] methyl ester + NADP+ (R10122, EC 1.3.1.10). Catalysed by enoyl-[acyl-carrier protein] reductase I: fabI.
10) Pimeloyl-[acyl-carrier protein] methyl ester => Pimeloyl-[acyl-carrier protein]. Reaction R09725. No gene is listed for this step.

## Further reactions
  7,8-Diaminononanoate => Dethiobiotin. ATP + 7,8-Diaminononanoate + CO2 <=> ADP + Orthophosphate + Dethiobiotin (R03182, EC 6.3.3.3). Catalysed by dethiobiotin synthetase: bioD.
  Biotin => Biotinyl-5'-AMP. ATP + Biotin <=> Diphosphate + Biotinyl-5'-AMP (R01074, EC 6.3.4.15). Catalysed by BirA family transcriptional regulator, biotin operon repressor / biotin---[acetyl-CoA-carboxylase] ligase: birA (GlitD10_1650).
  Biotinyl-5'-AMP => Holo-[carboxylase]. Biotinyl-5'-AMP + Apo-[carboxylase] <=> AMP + Holo-[carboxylase] (R05145, EC 6.3.4.15). Catalysed by BirA family transcriptional regulator, biotin operon repressor / biotin---[acetyl-CoA-carboxylase] ligase: birA.

## Modules complete in this genome
  Biotin biosynthesis, BioU pathway, pimeloyl-ACP/CoA => biotin (M00950)
